Organism: Caligus rogercresseyi. Proteins placed by automatic annotation (unreviewed entries).

Member: cytochrome-c oxidase (EC 7.1.1.9). Genes: COX1 (A0A7S5YK54)
  4 Fe(II)-[cytochrome c] + O2 + 8 H(+)(in) = 4 Fe(III)-[cytochrome c] + 2 H2O + 4 H(+)(out) [RHEA:11436]
Other members. Genes: COX42 (C1BQ82), FKW44_014242 (A0A7T8JYU4)

Pathway: oxidative phosphorylation (energy metabolism) in Caligus rogercresseyi.
